A KEGG organism pathway
Organism: Pseudomonas monteilii SB3078 (Prokaryotes > Bacteria > other Gammaproteobacteria > Pseudomonas)
The steps and any description are KEGG's general ones. This genome's genes are matched to them by orthology.

[Reactions]
- 3-Hydroxy-3-(4-methylpent-3-en-1-yl)glutaryl-CoA => 7-Methyl-3-oxo-6-octenoyl-CoA. 3-Hydroxy-3-(4-methylpent-3-en-1-yl)glutaryl-CoA <=> 7-Methyl-3-oxo-6-octenoyl-CoA + Acetate (R08090, EC 4.1.3.4). Catalysed by hydroxymethylglutaryl-CoA lyase: X969_14535.
- 7-Methyl-3-oxo-6-octenoyl-CoA => 5-Methylhex-4-enoyl-CoA. 7-Methyl-3-oxo-6-octenoyl-CoA + CoA <=> 5-Methylhex-4-enoyl-CoA + Acetyl-CoA (R08091, EC 2.3.1.16). Catalysed by acetyl-CoA acyltransferase: fadA (X969_06570).
- (2E)-5-Methylhexa-2,4-dienoyl-CoA => 3-Hydroxy-5-methylhex-4-enoyl-CoA. (2E)-5-Methylhexa-2,4-dienoyl-CoA + H2O <=> 3-Hydroxy-5-methylhex-4-enoyl-CoA (R08093, EC 4.2.1.17). Catalysed by enoyl-CoA hydratase: X969_12770, X969_06980; 3-hydroxyacyl-CoA dehydrogenase / enoyl-CoA hydratase / 3-hydroxybutyryl-CoA epimerase / enoyl-CoA isomerase: fadB (X969_06565).
- 3-Hydroxy-5-methylhex-4-enoyl-CoA => 5-Methyl-3-oxo-4-hexenoyl-CoA. 3-Hydroxy-5-methylhex-4-enoyl-CoA + NAD+ <=> 5-Methyl-3-oxo-4-hexenoyl-CoA + NADH + H+ (R08094, EC 1.1.1.35). Catalysed by 3-hydroxyacyl-CoA dehydrogenase / enoyl-CoA hydratase / 3-hydroxybutyryl-CoA epimerase / enoyl-CoA isomerase: fadB.
- 5-Methyl-3-oxo-4-hexenoyl-CoA => 3-Methylcrotonyl-CoA. 5-Methyl-3-oxo-4-hexenoyl-CoA + CoA <=> 3-Methylcrotonyl-CoA + Acetyl-CoA (R08095, EC 2.3.1.16). Catalysed by acetyl-CoA acyltransferase: fadA.
- cis-2-Methyl-5-isopropylhexa-2,5-dienoyl-CoA => 3-Hydroxy-2,6-dimethyl-5-methylene-heptanoyl-CoA. cis-2-Methyl-5-isopropylhexa-2,5-dienoyl-CoA + H2O <=> 3-Hydroxy-2,6-dimethyl-5-methylene-heptanoyl-CoA (R06411, EC 4.2.1.17). Catalysed by enoyl-CoA hydratase: X969_12770, X969_06980; 3-hydroxyacyl-CoA dehydrogenase / enoyl-CoA hydratase / 3-hydroxybutyryl-CoA epimerase / enoyl-CoA isomerase: fadB.
- trans-2-Methyl-5-isopropylhexa-2,5-dienoyl-CoA => 3-Hydroxy-2,6-dimethyl-5-methylene-heptanoyl-CoA. trans-2-Methyl-5-isopropylhexa-2,5-dienoyl-CoA + H2O <=> 3-Hydroxy-2,6-dimethyl-5-methylene-heptanoyl-CoA (R06412, EC 4.2.1.17). Catalysed by enoyl-CoA hydratase: X969_12770, X969_06980; 3-hydroxyacyl-CoA dehydrogenase / enoyl-CoA hydratase / 3-hydroxybutyryl-CoA epimerase / enoyl-CoA isomerase: fadB.

Name of this pathway: Pinene, camphor and geraniol degradation - Pseudomonas monteilii SB3078
KEGG pathway pmon00907
Class: Metabolism > Metabolism of terpenoids and polyketides
